Protein modification > glycosylation > N-linked glycosylation > dolichol-phosphate-linked oligosaccharide precursor assembly > UDP-N-acetylglucosamine-phosphate transferase (ALG7)
Elaeis guineensis, MapMan bin assignment (PLAZA 5.0)

Identifier: 18.1.1.4.1
Parent bin: Protein modification > glycosylation > N-linked glycosylation > dolichol-phosphate-linked oligosaccharide precursor assembly

Genes assigned to this bin (1):
- p5.00_sc00158_p0010
